Organism: Oriolus oriolus. Proteins placed by automatic annotation (unreviewed entries).

Sub-pathway: (R)-noradrenaline from dopamine
Step 1 of 1: dopamine beta-monooxygenase (EC 1.14.17.1). Genes: Dbh (ORIORI_R12751, A0A7L1Q188)
  dopamine + 2 L-ascorbate + O2 = (R)-noradrenaline + 2 monodehydro-L-ascorbate radical + H2O [RHEA:19117]

Pathway: (R)-noradrenaline biosynthesis (catecholamine biosynthesis) in Oriolus oriolus.
